Coenzyme metabolism > iron-sulfur cluster assembly machinery > plastid-to-cytosol iron-sulfur cluster transfer
Brassica oleracea, MapMan bin assignment (PLAZA 5.0)

Identifier: 7.11.4
Parent bin: Coenzyme metabolism > iron-sulfur cluster assembly machinery
Child terms with annotated genes: Coenzyme metabolism > iron-sulfur cluster assembly machinery > plastid-to-cytosol iron-sulfur cluster transfer > transfer factor (NEET) (1)

Coenzyme metabolism > iron-sulfur cluster assembly machinery > plastid-to-cytosol iron-sulfur cluster transfer > transfer factor (NEET) (1):
BolC9t56992H
